Organism: Trinickia terrae. Proteins placed by automatic annotation (unreviewed entries).

Member: ethanolamine ammonia-lyase (EC 4.3.1.7). Genes: eutB (FAZ69_09515, A0A4U1I732), eutC (FAZ69_09510, A0A4U1I734)
  ethanolamine = acetaldehyde + NH4(+) [RHEA:15313]

Pathway: ethanolamine degradation (amine and polyamine degradation) in Trinickia terrae.
